Arginine and proline metabolism in Pseudodesulfovibrio piezophilus C1TLV30 type strain C1TLV30
Subsystem of EMBL GEMs Pseudodesulfovibrio piezophilus C1TLV30 type strain C1TLV30, a genome-scale metabolic model of Pseudodesulfovibrio piezophilus C1TLV30 type strain C1TLV30. It holds 26 reactions and 24 genes.
The model file names no subsystems; reactions are grouped by the subsystem or pathway that their identifiers have in BiGG, VMH, KEGG or MetaCyc, so a group may be only a fragment of its pathway.

1. Adenosylmethionine decarboxylase (ADMDC), EC 4.1.1.50
   S-Adenosyl-L-methionine + H+ => S-Adenosylmethioninamine + CO2  (cytosol)

2. Spermidine synthase (SPMS), EC 2.5.1.16
   S-Adenosylmethioninamine + Putrescine => 5-Methylthioadenosine + H+ + Spermidine  (cytosol)

3. 5  methylthioadenosine phosphorylase (MTAP), EC 2.4.2.28
   5-Methylthioadenosine + Phosphate => Adenine + 5-Methylthio-5-deoxy-D-ribose 1-phosphate  (cytosol)
   Genes: WP_015413822.1

4. 5-methylthioribose-1-phosphate isomerase (MTRI), EC 5.3.1.23
   5-Methylthio-5-deoxy-D-ribose 1-phosphate <=> 5-Methylthio-5-deoxy-D-ribulose 1-phosphate  (cytosol)
   Genes: WP_015414034.1

5. 5-Methylthio-5-deoxy-D-ribulose 1-phosphate dehydratase (MDRPD), EC 4.2.1.109
   5-Methylthio-5-deoxy-D-ribulose 1-phosphate => H2O + 2,3-diketo-5-methylthio-1-phosphopentane  (cytosol)

6. 2,3-diketo-5-methylthio-1-phosphopentane degradation reaction (DKMPPD)
   H2O + O2 + 2,3-diketo-5-methylthio-1-phosphopentane => Formate + 2 H+ + Phosphate + 2-keto-4-methylthiobutyrate  (cytosol)

7. 2-keto-4-methylthiobutyrate transamination (UNK3), EC 2.6.1.5, 2.6.1.57
   L-Glutamate + 2-keto-4-methylthiobutyrate => 2-Oxoglutarate + L-Methionine  (cytosol)
   Genes: WP_015414430.1

8. 4-aminobutyrate transaminase (ABTA), EC 2.6.1.19
   4-Aminobutanoate + 2-Oxoglutarate => L-Glutamate + Succinic semialdehyde  (cytosol)
   Genes: WP_015416250.1

9. N-acetylglutamate synthase (ACGS), EC 2.3.1.1
   Acetyl-CoA + L-Glutamate => N-Acetyl-L-glutamate + CoA + H+  (cytosol)
   Genes: WP_015415011.1 or WP_015415828.1

10. Acetylglutamate kinase (ACGK), EC 2.7.2.8
   N-Acetyl-L-glutamate + ATP => N-Acetyl-L-glutamyl 5-phosphate + ADP  (cytosol)
   Genes: WP_041720759.1

11. N-acetyl-g-glutamyl-phosphate reductase (AGPR), EC 1.2.1.38
   N-Acetyl-L-glutamate 5-semialdehyde + NADP+ + Phosphate <=> N-Acetyl-L-glutamyl 5-phosphate + H+ + NADPH  (cytosol)
   Genes: WP_015416037.1

12. Acetylornithine transaminase (ACOTA), EC 2.6.1.11
   N2-Acetyl-L-ornithine + 2-Oxoglutarate <=> N-Acetyl-L-glutamate 5-semialdehyde + L-Glutamate  (cytosol)
   Genes: WP_041720099.1

13. Glutamate 5-kinase (GLU5K), EC 2.7.2.11
   ATP + L-Glutamate => ADP + L-Glutamate 5-phosphate  (cytosol)
   Genes: WP_015414592.1

14. Glutamate-5-semialdehyde dehydrogenase (G5SD), EC 1.2.1.41
   L-Glutamate 5-phosphate + H+ + NADPH => L-Glutamate 5-semialdehyde + NADP+ + Phosphate  (cytosol)
   Genes: WP_015414261.1

15. L-glutamate 5-semialdehyde dehydratase (spontaneous) (G5SADs)
   L-Glutamate 5-semialdehyde => 1-Pyrroline-5-carboxylate + H+ + H2O  (cytosol)
   Genes: none (spontaneous)

16. 1-pyrroline-5-carboxylate dehydrogenase (P5CD), EC 1.5.1.12
   1-Pyrroline-5-carboxylate + 2 H2O + NAD+ => L-Glutamate + H+ + NADH  (cytosol)
   Genes: WP_015416613.1

17. Pyrroline-5-carboxylate reductase (P5CR), EC 1.5.1.2
   1-Pyrroline-5-carboxylate + 2 H+ + NADPH => NADP+ + L-Proline  (cytosol)
   Genes: WP_015413811.1

18. Pyrroline-5-carboxylate reductase(nadh) (P5CRx), EC 1.5.99.8
   1-Pyrroline-5-carboxylate + 2 H+ + NADH => NAD+ + L-Proline  (cytosol)
   Genes: WP_015413811.1

19. Succinate-semialdehyde dehydrogenase (NADP) (SSALy), EC 1.2.1.79
   H2O + NADP+ + Succinic semialdehyde => 2 H+ + NADPH + Succinate  (cytosol)
   Genes: WP_041720177.1

20. Ornithine transaminase (ORNTA), EC 2.6.1.13
   2-Oxoglutarate + Ornithine => L-Glutamate + L-Glutamate 5-semialdehyde  (cytosol)
   Genes: WP_015415245.1

21. Carbamoyl-phosphate synthase (glutamine-hydrolysing) (CBPS), EC 6.3.5.5
   2 ATP + L-Glutamine + H2O + Bicarbonate => 2 ADP + Carbamoyl phosphate + L-Glutamate + 2 H+ + Phosphate  (cytosol)
   Genes: WP_015414190.1 or WP_015414646.1 or (WP_015414190.1 and WP_015416543.1) or (WP_015415445.1 and WP_015416543.1)

22. Ornithine carbamoyltransferase (OCBT), EC 2.1.3.3
   Carbamoyl phosphate + Ornithine <=> L-Citrulline + H+ + Phosphate  (cytosol)
   Genes: WP_015414135.1

23. Argininosuccinate synthase (ARGSS), EC 6.3.4.5
   L-Aspartate + ATP + L-Citrulline => AMP + N(omega)-(L-Arginino)succinate + H+ + Diphosphate  (cytosol)
   Genes: WP_015414134.1

24. Argininosuccinate lyase (ARGSL), EC 4.3.2.1
   N(omega)-(L-Arginino)succinate <=> L-Arginine + Fumarate  (cytosol)
   Genes: WP_015414133.1

25. Arginine decarboxylase (ARGDC), EC 4.1.1.19
   L-Arginine + H+ => Agmatine + CO2  (cytosol)
   Genes: WP_015413974.1

26. Agmatinase (AGMT), EC 3.5.3.11
   Agmatine + H2O => Putrescine + Urea  (cytosol)
   Genes: WP_015413977.1